Organism: Rattus norvegicus (translated from human by orthology)

Regulation collected from pathway and interaction resources:
1. A0A0G2JSI8 regulates transcription of [this gene product] [HTRIdb; PMID 20610535]

Target: Fmnl3
Identifier: A0A8I6A3S6